Organism: Brevundimonas subvibrioides ATCC 15264. Proteins placed by automatic annotation (unreviewed entries).

Member: L-rhamnose mutarotase (EC 5.1.3.32). Genes: rhaM (Bresu_2866, D9QN17)
  alpha-L-rhamnose = beta-L-rhamnose [RHEA:25584]

Pathway: L-rhamnose metabolism (carbohydrate metabolism) in Brevundimonas subvibrioides ATCC 15264.
